Peptidoglycan biosynthesis in Sorangium cellulosum So ce56

Class: Cell wall biogenesis. Proteins placed by automatic annotation (unreviewed entries).

Member: D-alanine--D-alanine ligase (EC 6.3.2.4). Genes: ddlB (sce6856, A9GU20), ddlA1 (sce0564, A9GV81)
  2 D-alanine + ATP = D-alanyl-D-alanine + ADP + phosphate + H(+) [RHEA:11224]
Member: UDP-N-acetylmuramate dehydrogenase (EC 1.3.1.98). Genes: murB (sce7823, A9FBA3)
  UDP-N-acetyl-alpha-D-muramate + NADP(+) = UDP-N-acetyl-3-O-(1-carboxyvinyl)-alpha-D-glucosamine + NADPH + H(+) [RHEA:12248]
Member: glutamate racemase (EC 5.1.1.3). Genes: murI (sce4844, A9FFM6)
  L-glutamate = D-glutamate [RHEA:12813]
Member: UDP-N-acetylmuramoyl-L-alanine--D-glutamate ligase (EC 6.3.2.9). Genes: murD (sce1662, A9FI47)
  UDP-N-acetyl-alpha-D-muramoyl-L-alanine + D-glutamate + ATP = UDP-N-acetyl-alpha-D-muramoyl-L-alanyl-D-glutamate + ADP + phosphate + H(+) [RHEA:16429]
Member: UDP-N-acetylmuramoyl-L-alanyl-D-glutamate--2,6-diaminopimelate ligase (EC 6.3.2.13). Genes: murE (sce1660, A9FI39)
  UDP-N-acetyl-alpha-D-muramoyl-L-alanyl-D-glutamate + meso-2,6-diaminopimelate + ATP = UDP-N-acetyl-alpha-D-muramoyl-L-alanyl-gamma-D-glutamyl-meso-2,6-diaminopimelate + ADP + phosphate + H(+) [RHEA:23676]
Member: peptidoglycan glycosyltransferase (EC 2.4.99.28). Genes: pbp2 (sce4408, A9F3D1), pbp1 (sce0039, A9GKW8), sce0331 (A9GQS2)
  [GlcNAc-(1->4)-Mur2Ac(oyl-L-Ala-gamma-D-Glu-L-Lys-D-Ala-D-Ala)](n)-di-trans,octa-cis-undecaprenyl diphosphate + beta-D-GlcNAc-(1->4)-Mur2Ac(oyl-L-Ala-gamma-D-Glu-L-Lys-D-Ala-D-Ala)-di-trans,octa-cis-undecaprenyl diphosphate = [GlcNAc-(1->4)-Mur2Ac(oyl-L-Ala-gamma-D-Glu-L-Lys-D-Ala-D-Ala)](n+1)-di-trans,octa-cis-undecaprenyl diphosphate + di-trans,octa-cis-undecaprenyl diphosphate + H(+) [RHEA:23708]
Member: UDP-N-acetylmuramoyl-tripeptide--D-alanyl-D-alanine ligase (EC 6.3.2.10). Genes: murF (sce7415, A9EYX9)
  D-alanyl-D-alanine + UDP-N-acetyl-alpha-D-muramoyl-L-alanyl-gamma-D-glutamyl-meso-2,6-diaminopimelate + ATP = UDP-N-acetyl-alpha-D-muramoyl-L-alanyl-gamma-D-glutamyl-meso-2,6-diaminopimeloyl-D-alanyl-D-alanine + ADP + phosphate + H(+) [RHEA:28374]
Other members. Genes: sce1272 (A9F6F5), sce7981 (A9FGT4), sce1992 (A9FQF3), sce2354 (A9G1I1), sce2592 (A9G6X7), sce2794 (A9GB42), sce2932 (A9GF23), sce3172 (A9GIY7), sce3442 (A9GNM9), sce3607 (A9GSF2), sce0501 (A9GUR7), sce3776 (A9GWI8)
